A KEGG organism pathway
Organism: Bdellovibrio sp. qaytius (Prokaryotes > Bacteria > Bdellovibrionota > Bdellovibrio)
Projected from a reference pathway through KEGG orthologs, so not all of it need apply to this organism.

[Reaction sequence 1]
1) Acetyl-CoA + Oxaloacetate <=> Citrate. Citrate + CoA <=> Acetyl-CoA + H2O + Oxaloacetate (R00351, EC 2.3.3.1, 2.3.3.5). Catalysed by citrate synthase: CIK05_02770; 2-methylcitrate synthase: CIK05_06295.
2) Citrate <=> Isocitrate. Citrate <=> cis-Aconitate + H2O (R01325, EC 4.2.1.3). Catalysed by aconitate hydratase A / 2-methylisocitrate dehydratase: CIK05_04705. Then: Isocitrate <=> cis-Aconitate + H2O (R01900, EC 4.2.1.3). Catalysed by aconitate hydratase A / 2-methylisocitrate dehydratase: CIK05_04705. Alternatively: Citrate <=> Isocitrate (R01324, EC 4.2.1.3). Catalysed by aconitate hydratase A / 2-methylisocitrate dehydratase: CIK05_04705.
3) Isocitrate => 2-Oxoglutarate. Isocitrate + NADP+ <=> Oxalosuccinate + NADPH + H+ (R01899, EC 1.1.1.42). Catalysed by isocitrate dehydrogenase: CIK05_02160. Then: Oxalosuccinate <=> 2-Oxoglutarate + CO2 (R00268, EC 1.1.1.42). Catalysed by isocitrate dehydrogenase: CIK05_02160. Alternatively: Isocitrate + NADP+ <=> 2-Oxoglutarate + CO2 + NADPH + H+ (R00267, EC 1.1.1.42). Catalysed by isocitrate dehydrogenase: CIK05_02160.
4) 2-Oxoglutarate + Enzyme N6-(lipoyl)lysine => [Dihydrolipoyllysine-residue succinyltransferase] S-succinyldihydrolipoyllysine. 2-Oxoglutarate + Thiamin diphosphate <=> 3-Carboxy-1-hydroxypropyl-ThPP + CO2 (R00621, EC 1.2.4.2). Catalysed by 2-oxoglutarate dehydrogenase E1 component: CIK05_04850. Then: 3-Carboxy-1-hydroxypropyl-ThPP + Enzyme N6-(lipoyl)lysine <=> [Dihydrolipoyllysine-residue succinyltransferase] S-succinyldihydrolipoyllysine + Thiamin diphosphate (R03316, EC 1.2.4.2). Catalysed by 2-oxoglutarate dehydrogenase E1 component: CIK05_04850. Alternatively: 2-Oxoglutarate + Enzyme N6-(lipoyl)lysine <=> [Dihydrolipoyllysine-residue succinyltransferase] S-succinyldihydrolipoyllysine + CO2 (R01700, EC 1.2.4.2). Catalysed by 2-oxoglutarate dehydrogenase E1 component: CIK05_04850.
5) [Dihydrolipoyllysine-residue succinyltransferase] S-succinyldihydrolipoyllysine <=> Succinyl-CoA + Enzyme N6-(dihydrolipoyl)lysine. Succinyl-CoA + Enzyme N6-(dihydrolipoyl)lysine <=> CoA + [Dihydrolipoyllysine-residue succinyltransferase] S-succinyldihydrolipoyllysine (R02570, EC 2.3.1.61). Catalysed by 2-oxoglutarate dehydrogenase E2 component (dihydrolipoamide succinyltransferase): CIK05_04845.
6) Enzyme N6-(dihydrolipoyl)lysine <=> Enzyme N6-(lipoyl)lysine. Enzyme N6-(dihydrolipoyl)lysine + NAD+ <=> Enzyme N6-(lipoyl)lysine + NADH + H+ (R07618, EC 1.8.1.4). Catalysed by dihydrolipoyl dehydrogenase: lpdA (CIK05_04840), lpdA (CIK05_13205).
7) Succinyl-CoA <=> Succinate. ATP + Succinate + CoA <=> ADP + Orthophosphate + Succinyl-CoA (R00405, EC 6.2.1.5). Catalysed by succinyl-CoA synthetase alpha subunit: CIK05_15570; succinyl-CoA synthetase beta subunit: CIK05_15565.
8) Succinate <=> Fumarate. Quinone + Succinate <=> Hydroquinone + Fumarate (R02164, EC 1.3.5.1). Catalysed by succinate dehydrogenase flavoprotein subunit: sdhA (CIK05_00100); succinate dehydrogenase iron-sulfur subunit: CIK05_00105; succinate dehydrogenase cytochrome b subunit: CIK05_00095.
9) Fumarate <=> (S)-Malate. (S)-Malate <=> Fumarate + H2O (R01082, EC 4.2.1.2). Catalysed by fumarate hydratase, class II: fumC (CIK05_06460).
10) (S)-Malate <=> Oxaloacetate. (S)-Malate + NAD+ <=> Oxaloacetate + NADH + H+ (R00342, EC 1.1.1.37). Catalysed by malate dehydrogenase: mdh (CIK05_15560).

[Reaction sequence 2]
1) Pyruvate + Thiamin diphosphate => 2-(alpha-Hydroxyethyl)thiamine diphosphate. Pyruvate + Thiamin diphosphate <=> 2-(alpha-Hydroxyethyl)thiamine diphosphate + CO2 (R00014, EC 1.2.4.1). Catalysed by pyruvate dehydrogenase E1 component: CIK05_14410.
2) 2-(alpha-Hydroxyethyl)thiamine diphosphate + Enzyme N6-(lipoyl)lysine <=> [Dihydrolipoyllysine-residue acetyltransferase] S-acetyldihydrolipoyllysine + Thiamin diphosphate (R03270, EC 1.2.4.1). Catalysed by pyruvate dehydrogenase E1 component: CIK05_14410.
3) [Dihydrolipoyllysine-residue acetyltransferase] S-acetyldihydrolipoyllysine <=> Acetyl-CoA + Enzyme N6-(dihydrolipoyl)lysine. Acetyl-CoA + Enzyme N6-(dihydrolipoyl)lysine <=> CoA + [Dihydrolipoyllysine-residue acetyltransferase] S-acetyldihydrolipoyllysine (R02569, EC 2.3.1.12). Catalysed by pyruvate dehydrogenase E2 component (dihydrolipoyllysine-residue acetyltransferase): CIK05_13195.
  Alternative to steps 1-3: Pyruvate => Acetyl-CoA. Pyruvate + CoA + NAD+ <=> Acetyl-CoA + CO2 + NADH + H+ (R00209, EC 1.2.1.104). Catalysed by pyruvate dehydrogenase E1 component: CIK05_14410; dihydrolipoyl dehydrogenase: lpdA; pyruvate dehydrogenase E2 component (dihydrolipoyllysine-residue acetyltransferase): CIK05_13195.
4) Enzyme N6-(dihydrolipoyl)lysine <=> Enzyme N6-(lipoyl)lysine. Reaction R07618 (lpdA), as in step 6 of reaction sequence 1.

[Further reactions]
  Oxaloacetate => Phosphoenolpyruvate. GTP + Oxaloacetate <=> GDP + Phosphoenolpyruvate + CO2 (R00431, EC 4.1.1.32). Catalysed by phosphoenolpyruvate carboxykinase (GTP): CIK05_04335.
  Oxaloacetate => Phosphoenolpyruvate. ITP + Oxaloacetate <=> IDP + Phosphoenolpyruvate + CO2 (R00726, EC 4.1.1.32). Catalysed by phosphoenolpyruvate carboxykinase (GTP): CIK05_04335.

[Compounds on the reference map, across all species]
Pyruvate; Acetyl-CoA; 2-Oxoglutarate; Oxaloacetate; Succinate; Thiamin diphosphate; Phosphoenolpyruvate; Succinyl-CoA; Fumarate; (S)-Malate; Citrate; Isocitrate; cis-Aconitate; 2-(alpha-Hydroxyethyl)thiamine diphosphate; Oxalosuccinate; 3-Carboxy-1-hydroxypropyl-ThPP; Enzyme N6-(lipoyl)lysine; Enzyme N6-(dihydrolipoyl)lysine; [Dihydrolipoyllysine-residue succinyltransferase] S-succinyldihydrolipoyllysine; [Dihydrolipoyllysine-residue acetyltransferase] S-acetyldihydrolipoyllysine

This pathway is Citrate cycle (TCA cycle) - Bdellovibrio sp. qaytius.
KEGG pathway bdq00020
Class: Metabolism > Carbohydrate metabolism

The citrate cycle (TCA cycle, Krebs cycle) is an important aerobic pathway for the final steps of the oxidation of carbohydrates and fatty acids. The cycle starts with acetyl-CoA, the activated form of acetate, derived from glycolysis and pyruvate oxidation for carbohydrates and from beta oxidation of fatty acids. The two-carbon acetyl group in acetyl-CoA is transferred to the four-carbon compound of oxaloacetate to form the six-carbon compound of citrate. In a series of reactions two carbons in citrate are oxidized to CO2 and the reaction pathway supplies NADH for use in the oxidative phosphorylation and other metabolic processes. The pathway also supplies important precursor metabolites including 2-oxoglutarate. At the end of the cycle the remaining four-carbon part is transformed back to oxaloacetate. According to the genome sequence data, many organisms seem to lack genes for the full cycle, but contain genes for specific segments.

[Modules complete in this genome]
  Citrate cycle, first carbon oxidation, oxaloacetate => 2-oxoglutarate (M00010)
  Citrate cycle, second carbon oxidation, 2-oxoglutarate => oxaloacetate (M00011)
  Citrate cycle (TCA cycle, Krebs cycle) (M00009)
  Pyruvate oxidation, pyruvate => acetyl-CoA (M00307)
  Methylcitrate cycle (M00982)

[Related pathways]
  Glycolysis / Gluconeogenesis; Fatty acid biosynthesis; Fatty acid degradation; Oxidative phosphorylation; Arginine biosynthesis; Alanine, aspartate and glutamate metabolism; Valine, leucine and isoleucine degradation; Tyrosine metabolism; D-Amino acid metabolism; Glyoxylate and dicarboxylate metabolism
